# DNA damage response > nucleotide excision repair (NER) > DNA repair endonuclease (XPG)

Organism: Saccharum spontaneum
Source: MapMan bin assignment (PLAZA 5.0)

Genes assigned to this bin (3):
- Sspon.01G0005790-1A
- Sspon.01G0005790-1T
- Sspon.01G0005790-2B

Identifier: 14.6.5
Parent bin: DNA damage response > nucleotide excision repair (NER)
